Organism: Nitrobacter winogradskyi Nb-255. Proteins placed by automatic annotation (unreviewed entries).

Sub-pathway: isopentenyl diphosphate from 1-deoxy-D-xylulose 5-phosphate
Step 6 of 6: 4-hydroxy-3-methylbut-2-enyl diphosphate reductase (EC 1.17.7.4). Genes: ispH (Nwi_2689, Q3SP49), ispH (Nwi_2266, Q3SQC1)
  isopentenyl diphosphate + 2 oxidized [2Fe-2S]-[ferredoxin] + H2O = (2E)-4-hydroxy-3-methylbut-2-enyl diphosphate + 2 reduced [2Fe-2S]-[ferredoxin] + 2 H(+) [RHEA:24488]
  dimethylallyl diphosphate + 2 oxidized [2Fe-2S]-[ferredoxin] + H2O = (2E)-4-hydroxy-3-methylbut-2-enyl diphosphate + 2 reduced [2Fe-2S]-[ferredoxin] + 2 H(+) [RHEA:24825]

Pathway: isopentenyl diphosphate biosynthesis via DXP pathway (isoprenoid biosynthesis) in Nitrobacter winogradskyi Nb-255.
